(R)-mevalonate biosynthesis in Plenodomus tracheiphilus IPT5

Class: Metabolic intermediate biosynthesis. Proteins placed by automatic annotation (unreviewed entries).

Sub-pathway: (R)-mevalonate from acetyl-CoA
Step 3 of 3: hydroxymethylglutaryl-CoA reductase (NADPH) (EC 1.1.1.34). Genes: T440DRAFT_446169 (A0A6A7BB06)
  (R)-mevalonate + 2 NADP(+) + CoA = (3S)-3-hydroxy-3-methylglutaryl-CoA + 2 NADPH + 2 H(+) [RHEA:15989]
